Organism: Bacillus anthracis. Proteins placed by automatic annotation (unreviewed entries).

Sub-pathway: IMP from hypoxanthine
Step 1 of 1: hypoxanthine phosphoribosyltransferase (EC 2.4.2.8). Genes: hpt2 (BA_5074, A0A3P1TZF9)
  IMP + diphosphate = hypoxanthine + 5-phospho-alpha-D-ribose 1-diphosphate [RHEA:17973]
  GMP + diphosphate = guanine + 5-phospho-alpha-D-ribose 1-diphosphate [RHEA:25424]
Step 1 of 1: hypoxanthine phosphoribosyltransferase (EC 2.4.2.8). Genes: hpt (GBAA_0063, B9ZW32), hpt1 (BA_0063, A0A6L7HDS1), hpt2 (GBAA_5074, A0A6L8PVA4)
  GMP + diphosphate = guanine + 5-phospho-alpha-D-ribose 1-diphosphate [RHEA:25424]
  IMP + diphosphate = hypoxanthine + 5-phospho-alpha-D-ribose 1-diphosphate [RHEA:17973]

Pathway: IMP biosynthesis via salvage pathway (purine metabolism) in Bacillus anthracis.
